One subsystem of EMBL GEMs Actinophytocola xanthii 11 183, a genome-scale metabolic model of Actinophytocola xanthii 11 183: 8 reactions and 1 gene.
The model file names no subsystems; reactions are grouped by the subsystem or pathway that their identifiers have in BiGG, VMH, KEGG or MetaCyc, so a group may be only a fragment of its pathway.

reaction | equation | compartment | EC | gene rule | PMID
FMN dependent monooxygenase  ethanesulfonate | O2 + Ethanesulfonate + Flavin mononucleotide reduced => Acetaldehyde + FMN + H+ + H2O + Sulfite | cytosol | - | WP_075124461.1 | -
Sulfite reductase  NADPH2 | 4 H+ + 3 Nicotinamide adenine dinucleotide phosphate - reduced + Sulfite => 3 H2O + Hydrogen sulfide + 3 Nicotinamide adenine dinucleotide phosphate | cytosol | 1.8.1.2 | - | -
FmnRD dependent monooxygenase  methanesulfonate | Methanesulfonate + O2 + Flavin mononucleotide reduced => Formaldehyde + FMN + H+ + H2O + Sulfite | cytosol | - | WP_075124461.1 | -
FMN dependent monooxygenase  butanesulfonate | O2 + Butanesulfonate + Flavin mononucleotide reduced => Butanal + FMN + H+ + H2O + Sulfite | cytosol | - | WP_075124461.1 | -
FMN dependent monooxygenase  hexanesulfonate | O2 + Flavin mononucleotide reduced + Hexanesulfonate => FMN + H+ + H2O + Sulfite + Hexanal | cytosol | - | WP_075124461.1 | -
FMN dependent monooxygenase  taurine | O2 + Taurine + Flavin mononucleotide reduced => FMN + H+ + H2O + Sulfite + Aminoacetaldehyde | cytosol | - | WP_075124461.1 | -
FMN dependent monooxygenase  sulfoacetate | O2 + Flavin mononucleotide reduced + Sulfoacetate => FMN + Glyoxylate + H+ + H2O + Sulfite | cytosol | - | WP_075124461.1 | -
FMN dependent monooxygenase  isethionate | O2 + Flavin mononucleotide reduced + Isethionate => FMN + Glycolaldehyde + H+ + H2O + Sulfite | cytosol | - | WP_075124461.1 | -

Subsystem: Phosphate and sulfur